Glycine and Serine Metabolism in Streptomyces albireticuli SMD11
Subsystem of EMBL GEMs Streptomyces albireticuli SMD11, a genome-scale metabolic model of Streptomyces albireticuli SMD11. It holds 10 reactions and 15 genes.
The model file names no subsystems; reactions are grouped by the subsystem or pathway that their identifiers have in BiGG, VMH, KEGG or MetaCyc, so a group may be only a fragment of its pathway.

reaction | equation | compartment | EC | gene rule | PMID
DSERDHr: D-serine dehydrogenase | NADP+ + D-Serine <=> 2-Aminomalonate semialdehyde + H+ + NADPH | cytosol | - | WP_087927475.1 | -
LSERDHr: L-serine dehydrogenase | NADP+ + L-Serine <=> 2-Aminomalonate semialdehyde + H+ + NADPH | cytosol | 1.1.1.276 | WP_087927082.1 or WP_087927475.1 | -
GLYCK2: Glycerate kinase | ATP + (R)-Glycerate => D-Glycerate 2-phosphate + ADP + H+ | cytosol | 2.7.1.31 | WP_087925530.1 | -
PGCD: Phosphoglycerate dehydrogenase | 3-Phospho-D-glycerate + NAD+ => 3-Phosphohydroxypyruvate + H+ + NADH | cytosol | 1.1.1.95 | WP_087926125.1 or WP_087930073.1 | -
PSERT: Phosphoserine transaminase | 3-Phosphohydroxypyruvate + L-Glutamate => 2-Oxoglutarate + O-Phospho-L-serine | cytosol | 2.6.1.52 | WP_087926732.1 | -
PSP_L: Phosphoserine phosphatase (L-serine) | H2O + O-Phospho-L-serine => Phosphate + L-Serine | cytosol | 3.1.3.3 | WP_087927167.1 or WP_087927461.1 or WP_087928683.1 | -
GHMT2r: Glycine hydroxymethyltransferase, reversible | L-Serine + 5,6,7,8-Tetrahydrofolate <=> Glycine + H2O + 5,10-Methylenetetrahydrofolate | cytosol | 2.1.2.1 | WP_087926164.1 or WP_087926254.1 | -
GLYAT: Glycine C-acetyltransferase | Acetyl-CoA + Glycine <=> L-2-Amino-3-oxobutanoate + CoA | cytosol | 2.3.1.37 | WP_087929899.1 | -
SERD_L: L-serine deaminase | L-Serine => Ammonium + Pyruvate | cytosol | 4.3.1.19 | WP_087926165.1 or WP_087926529.1 | -
THRD: L-threonine dehydrogenase | NAD+ + L-Threonine => L-2-Amino-3-oxobutanoate + H+ + NADH | cytosol | 1.1.1.103 | WP_087929898.1 | -